Phosphatidylinositol phosphate biosynthesis in Mycolicibacterium arabiense

Class: Phospholipid metabolism. Proteins placed by automatic annotation (unreviewed entries).

Member. Genes: MARA_15100 (A0A7I7RTV2)
  1,2-di-(9Z-octadecenoyl)-sn-glycero-3-cytidine-5'-diphosphate + 1D-myo-inositol 3-phosphate = 1,2-di-(9Z-octadecenoyl)-sn-glycero-3-phospho-(1D-myo-inositol-3-phosphate) + CMP + H(+) [RHEA:61216]
  a CDP-1,2-diacyl-sn-glycerol + 1D-myo-inositol 3-phosphate = a 1,2-diacyl-sn-glycero-3-phospho-(1D-myo-inositol-3-phosphate) + CMP + H(+) [RHEA:60504]
